Membrane Lipid Metabolism in Psychroserpens damuponensis JCM 17632
Subsystem of EMBL GEMs Psychroserpens damuponensis JCM 17632, a genome-scale metabolic model of Psychroserpens damuponensis JCM 17632. It holds 43 reactions and 20 genes.
The model file names no subsystems; reactions are grouped by the subsystem or pathway that their identifiers have in BiGG, VMH, KEGG or MetaCyc, so a group may be only a fragment of its pathway.

- 3-Oxododecanoyl-CoA + CoA -> Acetyl-CoA + Decanoyl-CoA (n-C10:0CoA) in the cytosol. Acetyl-CoA C-acyltransferase (decanoyl-CoA) (r) (EC 2.3.1.9), encoded by WP_040278100.1.
- 2 Acetyl-CoA <-> Acetoacetyl-CoA + CoA in the cytosol. Acetyl-CoA C-acetyltransferase (EC 2.3.1.9), encoded by WP_040278100.1 or WP_040279763.1 or WP_040281181.1.
- Acetoacetyl-CoA + H+ + NADH <-> (S)-3-Hydroxybutanoyl-CoA + NAD+ in the cytosol. 3-hydroxyacyl-CoA dehydrogenase (acetoacetyl-CoA) (EC 1.1.1.35), encoded by WP_040279994.1.
- (S)-3-Hydroxybutanoyl-CoA <-> Crotonoyl-CoA + H2O in the cytosol. 3-hydroxyacyl-CoA dehydratase (3-hydroxybutanoyl-CoA) (EC 4.2.1.55), encoded by WP_040280651.1.
- Butanoyl-CoA + FAD <-> Crotonoyl-CoA + FADH2 in the cytosol. Acyl-CoA dehydrogenase (butanoyl-CoA) (EC 1.3.99.3), encoded by WP_040280769.1 or WP_040282300.1.
- Acetyl-CoA + Butanoyl-CoA <-> 3-Oxohexanoyl-CoA + CoA in the cytosol. Acetyl-CoA C-acyltransferase (butanoyl-CoA) (r) (EC 2.3.1.9), encoded by WP_040278100.1.
- 3-Oxohexanoyl-CoA + H+ + NADH <-> (S)-3-Hydroxyhexanoyl-CoA + NAD+ in the cytosol. 3-hydroxyacyl-CoA dehydrogenase (3-oxohexanoyl-CoA) (EC 1.1.1.35), encoded by WP_040278099.1 or WP_040279994.1.
- (S)-3-Hydroxyhexanoyl-CoA <-> H2O + Trans-Hex-2-enoyl-CoA in the cytosol. 3-hydroxyacyl-CoA dehydratase (3-hydroxyhexanoyl-CoA) (EC 4.2.1.74), encoded by WP_040280651.1.
- FAD + Hexanoyl-CoA (n-C6:0CoA) <-> FADH2 + Trans-Hex-2-enoyl-CoA in the cytosol. Acyl-CoA dehydrogenase (hexanoyl-CoA) (EC 1.3.99.3), encoded by WP_040280769.1 or WP_040282300.1.
- Acetyl-CoA + Hexanoyl-CoA (n-C6:0CoA) <-> 3-Oxooctanoyl-CoA + CoA in the cytosol. Acetyl-CoA C-acyltransferase (hexanoyl-CoA) (r) (EC 2.3.1.9), encoded by WP_040278100.1.
- 3-Oxooctanoyl-CoA + H+ + NADH <-> (S)-3-Hydroxyoctanoyl-CoA + NAD+ in the cytosol. 3-hydroxyacyl-CoA dehydrogenase (3-oxooctanoyl-CoA) (EC 1.1.1.35), encoded by WP_040278099.1 or WP_040279994.1.
- (S)-3-Hydroxyoctanoyl-CoA <-> H2O + Trans-Oct-2-enoyl-CoA in the cytosol. 3-hydroxyacyl-CoA dehydratase (3-hydroxyoctanoyl-CoA) (EC 4.2.1.74), encoded by WP_040280651.1.
- FAD + Octanoyl-CoA (n-C8:0CoA) <-> FADH2 + Trans-Oct-2-enoyl-CoA in the cytosol. Acyl-CoA dehydrogenase (octanoyl-CoA) (EC 1.3.99.3), encoded by WP_040282300.1.
- (S)-3-Hydroxyoctanoyl-CoA + NAD+ -> 3-Oxooctanoyl-CoA + H+ + NADH in the cytosol. 3-hydroxyacyl-CoA dehydrogenase (3-oxooctanoyl-CoA) (EC 1.1.1.35), no gene assigned.
- Acetyl-CoA + Octanoyl-CoA (n-C8:0CoA) <-> 3-Oxodecanoyl-CoA + CoA in the cytosol. Acetyl-CoA C-acyltransferase (octanoyl-CoA) (r) (EC 2.3.1.9), encoded by WP_040278100.1.
- 3-Oxodecanoyl-CoA + H+ + NADH <-> (S)-3-Hydroxydecanoyl-CoA + NAD+ in the cytosol. 3-hydroxyacyl-CoA dehydrogenase (3-oxodecanoyl-CoA) (EC 1.1.1.35), encoded by WP_040278099.1 or WP_040279994.1.
- (S)-3-Hydroxydecanoyl-CoA <-> Trans-Dec-2-enoyl-CoA + H2O in the cytosol. 3-hydroxyacyl-CoA dehydratase (3-hydroxydecanoyl-CoA) (EC 4.2.1.74), encoded by WP_040280651.1.
- Decanoyl-CoA (n-C10:0CoA) + FAD <-> Trans-Dec-2-enoyl-CoA + FADH2 in the cytosol. Acyl-CoA dehydrogenase (decanoyl-CoA) (EC 1.3.99.3), encoded by WP_040282300.1.
- Acetyl-CoA + Dodecanoyl-CoA (n-C12:0CoA) <-> 3-Oxotetradecanoyl-CoA + CoA in the cytosol. Acetyl-CoA C-acyltransferase (dodecanoyl-CoA) (r) (EC 2.3.1.9), encoded by WP_040278100.1.
- 3-Oxotetradecanoyl-CoA + H+ + NADH <-> (S)-3-Hydroxytetradecanoyl-CoA + NAD+ in the cytosol. 3-hydroxyacyl-CoA dehydrogenase (3-oxotetradecanoyl-CoA) (EC 1.1.1.35), encoded by WP_040278099.1 or WP_040279994.1.
- (S)-3-Hydroxytetradecanoyl-CoA <-> H2O + Trans-Tetradec-2-enoyl-CoA in the cytosol. 3-hydroxyacyl-CoA dehydratase (3-hydroxytetradecanoyl-CoA) (EC 4.2.1.74), encoded by WP_040280651.1.
- FAD + Tetradecanoyl-CoA (n-C14:0CoA) <-> FADH2 + Trans-Tetradec-2-enoyl-CoA in the cytosol. Acyl-CoA dehydrogenase (tetradecanoyl-CoA) (EC 1.3.99.3), encoded by WP_040282300.1.
- Tetradecenoyl-CoA (n-C14:1CoA) <-> Trans-Tetradec-2-enoyl-CoA in the cytosol. 3-cis-2-trans-enoyl-CoA isomerase (EC 5.3.3.8), encoded by WP_040280651.1.
- Acetyl-CoA + Tetradecanoyl-CoA (n-C14:0CoA) <-> 3-Oxohexadecanoyl-CoA + CoA in the cytosol. Acetyl-CoA C-acyltransferase (tetradecanoyl-CoA) (r) (EC 2.3.1.9), encoded by WP_040278100.1.
- 3-Oxohexadecanoyl-CoA + H+ + NADH <-> (S)-3-Hydroxyhexadecanoyl-CoA + NAD+ in the cytosol. 3-hydroxyacyl-CoA dehydrogenase (3-oxohexadecanoyl-CoA) (EC 1.1.1.35), encoded by WP_040278099.1 or WP_040279994.1.
- (S)-3-Hydroxyhexadecanoyl-CoA <-> H2O + Trans-Hexadec-2-enoyl-CoA in the cytosol. 3-hydroxyacyl-CoA dehydratase (3-hydroxyhexadecanoyl-CoA) (EC 4.2.1.74), encoded by WP_040280651.1.
- FAD + Palmitoyl-CoA (n-C16:0CoA) <-> FADH2 + Trans-Hexadec-2-enoyl-CoA in the cytosol. Acyl-CoA dehydrogenase (hexadecanoyl-CoA) (EC 1.3.99.3), encoded by WP_040282300.1.
- Hexadecenoyl-CoA (n-C16:1CoA) <-> Trans-Hexadec-2-enoyl-CoA in the cytosol. 3-cis-2-trans-enoyl-CoA isomerase (EC 5.3.3.8), encoded by WP_040280651.1.
- 3-Oxooctadecanoyl-CoA + CoA <-> Acetyl-CoA + Palmitoyl-CoA (n-C16:0CoA) in the cytosol. Acetyl-CoA acyltransferase (hexadecanoyl-CoA), (r), no gene assigned.
- Acetyl-CoA + ATP + Bicarbonate -> ADP + H+ + Malonyl-CoA + Phosphate in the cytosol. Acetyl-CoA carboxylase (EC 6.4.1.2), encoded by WP_040279528.1 and WP_040279529.1 and WP_040279922.1 and WP_040281374.1.
- Acyl carrier protein + Malonyl-CoA <-> CoA + Malonyl-[acyl-carrier protein] in the cytosol. Malonyl-CoA-ACP transacylase (EC 2.3.1.86), encoded by WP_040281264.1.
- Acetyl-ACP + H+ + Malonyl-[acyl-carrier protein] -> Acyl carrier protein + Acetoacetyl-ACP + CO2 in the cytosol. Beta-ketoacyl-ACP synthase (EC 2.3.1.86), encoded by WP_040279486.1 or WP_040280569.1 or WP_040281091.1 or (WP_040278813.1 and WP_040279486.1).
- Acyl carrier protein + Acetyl-CoA <-> Acetyl-ACP + CoA in the cytosol. Acetyl-CoA ACP transacylase (EC 2.3.1.86), encoded by WP_040278813.1 or WP_040279486.1 or WP_040280569.1 or WP_040281091.1 or (WP_013869581.1 and WP_040281091.1).
- Acetyl-CoA + H+ + Malonyl-[acyl-carrier protein] -> Acetoacetyl-ACP + CO2 + CoA in the cytosol. Beta-ketoacyl-ACP synthase (2) (EC 2.3.1.180), encoded by WP_040279486.1 or WP_040281091.1 or (WP_040278813.1 and WP_040279486.1).
- Dodecanoyl-ACP (n-C12:0ACP) + 2 H+ + Malonyl-[acyl-carrier protein] + NADPH -> (R)-3-Hydroxytetradecanoyl-[acyl-carrier protein] + Acyl carrier protein + CO2 + NADP+ in the cytosol. 3-hydroxy-myristoyl-ACP synthesis, encoded by (WP_040279486.1 and WP_040281836.1) or (WP_040278813.1 and WP_040279486.1 and WP_040280820.1) or (WP_040278813.1 and WP_040279486.1 and WP_040281836.1).
- H+ + Malonyl-[acyl-carrier protein] -> Acetyl-ACP + CO2 in the cytosol. Malonyl-ACP decarboxylase (EC 4.1.1.87), encoded by WP_040279486.1 or WP_040281091.1.
- Dodecanoyl-CoA (n-C12:0CoA) + FAD -> Trans-Dodec-2-enoyl-CoA + FADH2 in the cytosol. Acyl-CoA dehydrogenase (dodecanoyl-CoA) (EC 1.3.99.3), encoded by WP_040282300.1.
- (S)-3-Hydroxydodecanoyl-CoA <-> Trans-Dodec-2-enoyl-CoA + H2O in the cytosol. 3-hydroxyacyl-CoA dehydratase (3-hydroxydodecanoyl-CoA) (EC 4.2.1.74), encoded by WP_040280651.1.
- FAD + Stearoyl-CoA (n-C18:0CoA) <-> FADH2 + Trans-Octadec-2-enoyl-CoA in the cytosol. Acyl-CoA dehydrogenase (octadecanoyl-CoA), encoded by WP_040282300.1.
- Octadecenoyl-CoA (n-C18:1CoA) <-> Trans-Octadec-2-enoyl-CoA in the cytosol. 3-cis-2-trans-enoyl-CoA isomerase (EC 5.3.3.8), encoded by WP_040280651.1.
- (S)-3-Hydroxyoctadecanoyl-CoA <-> H2O + Trans-Octadec-2-enoyl-CoA in the cytosol. 3-hydroxyacyl-CoA dehydratase (3-hydroxyoctadecanoyl-CoA) (EC 4.2.1.134), encoded by WP_040280651.1.
- 3-Oxododecanoyl-CoA + H+ + NADH <-> (S)-3-Hydroxydodecanoyl-CoA + NAD+ in the cytosol. 3-hydroxyacyl-CoA dehydrogenase (3-oxododecanoyl-CoA) (EC 1.1.1.35), encoded by WP_040278099.1 or WP_040279994.1.
- 3-Oxooctadecanoyl-CoA + H+ + NADH <-> (S)-3-Hydroxyoctadecanoyl-CoA + NAD+ in the cytosol. 3-hydroxyacyl-CoA dehydrogenase (3-oxooctadecanoyl-CoA), peroxisomal (EC 1.1.1.35), encoded by WP_040279994.1.

Genes: WP_040278100.1, WP_040279763.1, WP_040281181.1, WP_040279528.1, WP_040279529.1, WP_040279922.1, WP_040281374.1, WP_040280769.1, WP_040282300.1, WP_040278813.1, WP_040279486.1, WP_040280569.1, WP_040281091.1, WP_013869581.1, WP_040280651.1, WP_040279994.1, WP_040278099.1, WP_040281836.1, WP_040280820.1, WP_040281264.1